3-deoxy-D-manno-octulosonate biosynthesis in Leptospira saintgironsiae

Class: Carbohydrate biosynthesis. Proteins placed by automatic annotation (unreviewed entries).

Sub-pathway: 3-deoxy-D-manno-octulosonate from D-ribulose 5-phosphate
Step 2 of 3: 3-deoxy-8-phosphooctulonate synthase (EC 2.5.1.55). Genes: kdsA (CH362_09995, A0A2M9YDY5)
  D-arabinose 5-phosphate + phosphoenolpyruvate + H2O = 3-deoxy-alpha-D-manno-2-octulosonate-8-phosphate + phosphate [RHEA:14053]
